# Predicted complex AGL-AMY2A-GBE1-GYG1 and others
Organism: Homo sapiens
Complex Portal accession: CPX-17377

Components:
GYG2 (Glycogenin-2, UniProt O15488)
STBD1 (Starch-binding domain-containing protein 1, UniProt O95210)
PPP1R3D (Protein phosphatase 1 regulatory subunit 3D, UniProt O95685)
AMY2A (Pancreatic alpha-amylase, UniProt P04746)
PYGL (Glycogen phosphorylase, liver form, UniProt P06737)
PYGB (Glycogen phosphorylase, brain form, UniProt P11216)
GYS1 (Glycogen [starch] synthase, muscle, UniProt P13807)
AGL (Glycogen debranching enzyme, UniProt P35573)
GYG1 (Glycogenin-1, UniProt P46976)
GYS2 (Glycogen [starch] synthase, liver, UniProt P54840)
GBE1 (1,4-alpha-glucan-branching enzyme, UniProt Q04446)
PPP1R3F (Protein phosphatase 1 regulatory subunit 3F, UniProt Q6ZSY5)
PPP1R3B (Protein phosphatase 1 regulatory subunit 3B, UniProt Q86XI6)
PPP1R3C (Protein phosphatase 1 regulatory subunit 3C, UniProt Q9UQK1)

hu.MAP: huMAP3_10227.1
Evidence: machine learning method evidence used in automatic assertion (ECO:0008004)